Organism: Sphingobium quisquiliarum P25. Proteins placed by automatic annotation (unreviewed entries).

Other members. Genes: L288_14145 (T0HXY8)

Pathway: methylamine degradation (one-carbon metabolism) in Sphingobium quisquiliarum P25.
